A6K6K7
Organism: Rattus norvegicus (translated from human by orthology)
Evidence: text mining, prediction, high-throughput screens or automatic expansion of pathway diagrams; not curated as such by hand
Identifier: A6K6K7

Text-mined or predicted regulation:
Transcription factors without a cited paper, each regulates transcription of A6K6K7: A0A8I5ZMQ8, Foxa1, Gata2, Tfap2c [PAZAR, DoRothEA confidence D]; Gata3 [JASPAR, PAZAR, DoRothEA confidence C]; Hnf4a [HOCOMOCO, JASPAR, PAZAR, DoRothEA confidence C]